Organism: Nocardioides albus. Proteins placed by automatic annotation (unreviewed entries).

Sub-pathway: 7,8-dihydroneopterin triphosphate from GTP
Step 1 of 1: GTP cyclohydrolase I (EC 3.5.4.16). Genes: folE (FHS12_003386, A0A7W5F9P6)
  GTP + H2O = 7,8-dihydroneopterin 3'-triphosphate + formate + H(+) [RHEA:17473]

Pathway: 7,8-dihydroneopterin triphosphate biosynthesis (cofactor biosynthesis) in Nocardioides albus.
